Quorum sensing - Halobacteroides halobius
KEGG pathway hhl02024
Organism: Halobacteroides halobius (Prokaryotes > Bacteria > Clostridia > Halobacteroides)
The steps and any description are KEGG's general ones. This genome's genes are matched to them by orthology.
Class: Cellular Processes > Cellular community - prokaryotes

Quorum sensing (QS) is a regulatory system that allows bacteria to share information about cell density and adjust gene expression accordingly. All QS bacteria produce and release chemical signal molecules called autoinducers (AIs) that increase in concentration as a function of cell density. The most commonly studied AIs belong to one of the following three categories: acylated homoserine lactones, also referred to as AI-1, used by Gram-negative bacteria; peptide signals, used by Gram-positive bacteria; and AI-2, used by both Gram-negative and Gram-positive bacteria. QS can be divided into at least 4 steps: production of AIs by the bacterial cell; release of AIs, either actively or passively, into the surrounding environment; recognition of AIs by specific receptors; and leading to changes in gene regulation once they exceed a threshold concentration. The processes controlled by QS include virulence, competence, conjugation, antibiotic production, motility, sporulation, and biofilm formation.

## Interactions and regulation (reference wiring, genes placed by orthology)
* Key: -> activation, -| inhibition, => induced expression, =| repressed expression, --- binding, -+- dissociation, ..> indirect effect, -/- lost interaction, ... state change.
* Halha_0862 [luxS] is linked to R-THMF (relation type not given)

## Genes
* Halha_0862: LuxS protein involved in autoinducer AI2 synthesis [K07173; EC 4.4.1.21]
* Halha_0973: RNA chaperone Hfq [K03666]
* Halha_0389: anthranilate synthase component I [K01657; EC 4.1.3.27]
* Halha_0390: glutamine amidotransferase of anthranilate synthase or aminodeoxychorismate synthase [K01658; EC 4.1.3.27]
* Halha_1177: ABC-type uncharacterized transport system, periplasmic component [K02055]
* Halha_1179: ABC-type spermidine/putrescine transport system, permease component II [K02053]
* Halha_1178: ABC-type spermidine/putrescine transport system, permease component I [K02054]
* Halha_0239: acyl-CoA synthetase (AMP-forming)/AMP-acid ligase II [K01897; EC 6.2.1.3]
* Halha_1262: cAMP-binding protein [K10914]
* Halha_1338: cAMP-binding protein [K10914]
* Halha_1253: cAMP-binding protein [K10914]
* Halha_0892: 2,5-diamino-6-hydroxy-4-(5-phosphoribosylamino)pyrimidine 1'-reductase [K11752; EC 3.5.4.26, 1.1.1.193]
* Halha_1452: hypothetical protein [K09936]
* Halha_2598: protein possibly involved in post-translational modification of quorum-sensing peptides [K07813]
* Halha_1929: ABC-type bacteriocin transporter [K20344]
* Halha_1928: multidrug resistance efflux pump [K20345]
* Halha_1731: ABC-type dipeptide transport system, periplasmic component [K02035]
* Halha_0441: ABC-type dipeptide transport system, periplasmic component [K02035]
* Halha_0436: ABC-type dipeptide/oligopeptide/nickel transport system, permease component [K02033]
* Halha_1730: ABC-type dipeptide/oligopeptide/nickel transport system, permease component [K02033]
* Halha_1729: ABC-type dipeptide/oligopeptide/nickel transport system, permease component [K02034]
* Halha_0437: ABC-type dipeptide/oligopeptide/nickel transport system, permease component [K02034]
* Halha_0438: oligopeptide/dipeptide ABC transporter, ATP-binding protein [K02031]
* Halha_1728: oligopeptide/dipeptide ABC transporter, ATP-binding protein [K02031]
* Halha_2515: oligopeptide/dipeptide ABC transporter, ATP-binding protein [K02031]
* Halha_0439: oligopeptide/dipeptide ABC transporter, ATP-binding protein [K02032]
* Halha_2632: preprotein translocase subunit YidC [K03217]
* Halha_2436: subtilisin-like serine protease [K14645; EC 3.4.21.-]
* Halha_0176: preprotein translocase, SecE subunit [K03073]
* Halha_2105: protein translocase, SecG subunit [K03075]
* Halha_0208: preprotein translocase, SecY subunit [K03076]
* Halha_1856: preprotein translocase, YajC subunit [K03210]
* Halha_2230: preprotein translocase, SecA subunit [K03070; EC 7.4.2.8]
* Halha_0623: signal recognition particle-docking protein FtsY [K03110]
* Halha_0625: signal recognition particle protein [K03106; EC 3.6.5.4]
* Halha_0568: sporulation transcription factor Spo0A [K07699]

## Compounds on the reference map, across all species
Oxygen; Orthophosphate; Sulfate; Succinate semialdehyde; 4-Aminobutanoate; L-Noradrenaline; L-Adrenaline; L-Fucose; N-Butyryl-L-homoserine lactone; N-(3-Oxooctanoyl)homoserine lactone; N-Heptanoylhomoserine lactone; N-(3-Hydroxy-7-cis-tetradecenoyl)homoserine lactone; 2-Heptyl-3-hydroxy-quinolone; AI-2; 3',5'-Cyclic diGMP; CAI-1; N-Acyl-L-homoserine lactone; cis-11-Methyl-2-dodecenoic acid; 2-Heptyl-4(1H)-quinolone; N-(4-Coumaroyl)-L-homoserine lactone; (4S)-4-Hydroxy-5-phosphooxypentane-2,3-dione; N-(3-Hydroxybutanoyl)-L-homoserine lactone; N-Hexanoyl-L-homoserine lactone; N-(3-Oxohexanoyl)-L-homoserine lactone; N-Octanoyl-L-homoserine lactone; N-3-Hydroxyoctanoyl-L-homoserine lactone; N-3-Oxo-dodecanoyl-L-homoserine lactone; cis-2-Dodecenoic acid; AIP-1; CSP; CSP; Blp; SHP2; SHP3; cCF10; iCF10; cAD1; iAD1; ComX pheromone; PhrA pentapeptide; PhrC pentapeptide; PhrE pentapeptide; PhrF pentapeptide; PhrG pentapeptide; PhrH pentapeptide; PhrK pentapeptide; NprX peptide; PapR peptide; AIP-2; AIP-3; AIP-4; AgrD peptide; AgrD1 peptide; GBAP; R-THMF

## Related pathways
* Flagellar assembly
